Organism: Phyllostachys edulis
Source: MapMan bin assignment (PLAZA 5.0)

Genes assigned to this bin (2):
- PH02Gene06517
- PH02Gene26134

MapMan bin: Solute transport > channels > calcium-dependent anion channel (Ca-ClC)
Identifier: 24.3.14
Parent bin: Solute transport > channels
